Organism: Aeromonas molluscorum 848. Proteins placed by automatic annotation (unreviewed entries).

Sub-pathway: L-histidine from 5-phospho-alpha-D-ribose 1-diphosphate
Step 1 of 9: ATP phosphoribosyltransferase (EC 2.4.2.17). Genes: hisG (G113_19878, R1GNW9)
  1-(5-phospho-beta-D-ribosyl)-ATP + diphosphate = 5-phospho-alpha-D-ribose 1-diphosphate + ATP [RHEA:18473]
Step 3 of 9: phosphoribosyl-AMP cyclohydrolase (EC 3.5.4.19); phosphoribosyl-ATP diphosphatase (EC 3.6.1.31). Genes: hisI (G113_18999, R1GPE3)
  1-(5-phospho-beta-D-ribosyl)-5'-AMP + H2O = 1-(5-phospho-beta-D-ribosyl)-5-[(5-phospho-beta-D-ribosylamino)methylideneamino]imidazole-4-carboxamide [RHEA:20049]
  1-(5-phospho-beta-D-ribosyl)-ATP + H2O = 1-(5-phospho-beta-D-ribosyl)-5'-AMP + diphosphate + H(+) [RHEA:22828]
Step 4 of 9: 1-(5-phosphoribosyl)-5-[(5-phosphoribosylamino)methylideneamino]imidazole-4-carboxamide isomerase (EC 5.3.1.16). Genes: hisA (G113_19009, R1F145)
  1-(5-phospho-beta-D-ribosyl)-5-[(5-phospho-beta-D-ribosylamino)methylideneamino]imidazole-4-carboxamide = 5-[(5-phospho-1-deoxy-D-ribulos-1-ylimino)methylamino]-1-(5-phospho-beta-D-ribosyl)imidazole-4-carboxamide [RHEA:15469]
Step 5 of 9: imidazole glycerol-phosphate synthase (EC 4.3.2.10). Genes: hisF (G113_19004, R1GYU2)
  5-[(5-phospho-1-deoxy-D-ribulos-1-ylimino)methylamino]-1-(5-phospho-beta-D-ribosyl)imidazole-4-carboxamide + L-glutamine = D-erythro-1-(imidazol-4-yl)glycerol 3-phosphate + 5-amino-1-(5-phospho-beta-D-ribosyl)imidazole-4-carboxamide + L-glutamate + H(+) [RHEA:24793]
Step 5 of 9: imidazole glycerol-phosphate synthase (EC 4.3.2.10); glutaminase (EC 3.5.1.2). Genes: hisH (G113_19014, R1F0Q5)
  5-[(5-phospho-1-deoxy-D-ribulos-1-ylimino)methylamino]-1-(5-phospho-beta-D-ribosyl)imidazole-4-carboxamide + L-glutamine = D-erythro-1-(imidazol-4-yl)glycerol 3-phosphate + 5-amino-1-(5-phospho-beta-D-ribosyl)imidazole-4-carboxamide + L-glutamate + H(+) [RHEA:24793]
  L-glutamine + H2O = L-glutamate + NH4(+) [RHEA:15889]
Step 9 of 9: histidinol dehydrogenase (EC 1.1.1.23). Genes: hisD (G113_19883, R1GYB5)
  L-histidinol + 2 NAD(+) + H2O = L-histidine + 2 NADH + 3 H(+) [RHEA:20641]

Not placed at a step:
Other members. Genes: G113_19019 (R1H4Z1)

Pathway: L-histidine biosynthesis (amino-acid biosynthesis) in Aeromonas molluscorum 848.
